Organism: Callithrix jacchus

Ligands in cell-cell communication lists:
BMP10: listed by ConnectomeDB2025; inferred from the human pair; PMID 16049014, 22718755, 35643319
BMP15: listed by ConnectomeDB2025; inferred from the human pair; PMID 12419820
BMP2: listed by ConnectomeDB2025; inferred from the human pair; PMID 21702718, 9748228
BMP3: listed by ConnectomeDB2025; inferred from the human pair; PMID 17924656
BMP4: listed by ConnectomeDB2025; inferred from the human pair; PMID 28126904
BMP6: listed by ConnectomeDB2025; inferred from the human pair; PMID 10504300
BMP7: listed by ConnectomeDB2025; inferred from the human pair; PMID 12667445, 19735544, 7790373, 9748228
BMP8A: listed by ConnectomeDB2025; inferred from the human pair; PMID 28465413
ENSCJAG00000074352: listed by ConnectomeDB2025; inferred from the human pair; PMID 11952836
GDF10: listed by ConnectomeDB2025; inferred from the human pair; PMID 22155034
GDF11: listed by ConnectomeDB2025; inferred from the human pair; PMID 12414726, 35643319
GDF2: listed by ConnectomeDB2025; inferred from the human pair; PMID 17311849, 22718755
GDF3: listed by ConnectomeDB2025; inferred from the human pair; PMID 17936261
GDF5: listed by ConnectomeDB2025; inferred from the human pair; PMID 8702914
GDF6: listed by ConnectomeDB2025; inferred from the human pair; PMID 16049014, 21702718
GDF7: listed by ConnectomeDB2025; inferred from the human pair; PMID 16049014, 21702718
INHA: listed by ConnectomeDB2025; inferred from the human pair; PMID 12493742
INHBA: listed by ConnectomeDB2025; inferred from the human pair; PMID 15196700, 35643319, 9032295
INHBB: listed by ConnectomeDB2025; inferred from the human pair; PMID 15196700, 28126904, 35643319, 9872992
INHBC: listed by ConnectomeDB2025; inferred from the human pair; PMID 25180271
INHBE: listed by ConnectomeDB2025; inferred from the human pair; PMID 9748228
MSTN: listed by ConnectomeDB2025; inferred from the human pair; PMID 11459935, 25641196
NODAL: listed by ConnectomeDB2025; inferred from the human pair; PMID 11952836
TDGF1: listed by ConnectomeDB2025; inferred from the human pair; PMID 12682303

Receptor: ACVR2A